One subsystem of EMBL GEMs Aeromonas molluscorum 848, a genome-scale metabolic model of Aeromonas molluscorum 848: 8 reactions and 5 genes.
The model file names no subsystems; reactions are grouped by the subsystem or pathway that their identifiers have in BiGG, VMH, KEGG or MetaCyc, so a group may be only a fragment of its pathway.

reaction | equation | compartment | EC | gene rule | PMID
Palmitoyl CoA desaturase  n C160CoA   n C161CoA | H+ + NADPH + O2 + Palmitoyl-CoA (n-C16:0CoA) -> 2 H2O + Hexadecenoyl-CoA (n-C16:1CoA) + NADP+ | cytosol | 1.14.19.1 | WP_005895708.1 | -
Stearoyl CoA desaturase  n C180CoA   n C181CoA | H+ + NADPH + O2 + Stearoyl-CoA (n-C18:0CoA) -> 2 H2O + NADP+ + Octadecenoyl-CoA (n-C18:1CoA) | cytosol | 1.14.19.1 | WP_005895708.1 | -
Fatty acid oxidation (tetradecanoate) | ATP + 7 CoA + 6 FAD + 6 H2O + 6 NAD+ + Tetradecanoate (n-C14:0) -> 7 Acetyl-CoA + AMP + 6 FADH2 + 6 H+ + 6 NADH + Diphosphate | cytosol | - | WP_005893853.1 and WP_005898829.1 and WP_005903820.1 and WP_005903822.1 | -
PLCD | H2O + Phosphatidyl 1D myo inositol -> 1,2-Diacyl-sn-glycerol (dihexadecanoyl, n-C16:0) + H+ + 1D-myo-Inositol 1-phosphate | cytosol | - | - | -
PLIPA1E160 | H2O + Phosphatidylethanolamine (dihexadecanoyl, n-C16:0) -> 2-Acyl-sn-glycero-3-phosphoethanolamine (n-C16:0) + H+ + Hexadecanoate (n-C16:0) | cytosol | 3.1.1.32 | - | -
Fatty acid oxidation (n-C16:0) | ATP + 8 CoA + 7 FAD + 7 H2O + Hexadecanoate (n-C16:0) + 7 NAD+ -> 8 Acetyl-CoA + AMP + 7 FADH2 + 7 H+ + 7 NADH + Diphosphate | cytosol | - | WP_005893853.1 and WP_005898829.1 and WP_005903820.1 and WP_005903822.1 | -
PLIPA1E180 | H2O + Phosphatidylethanolamine (dioctadecanoyl, n-C18:0) -> 2-Acyl-sn-glycero-3-phosphoethanolamine (n-C18:0) + H+ + Octadecanoate (n-C18:0) | cytosol | 3.1.1.32 | - | -
Fatty acid oxidation (octadecanoate) | ATP + 9 CoA + 8 FAD + 8 H2O + 8 NAD+ + Octadecanoate (n-C18:0) -> 9 Acetyl-CoA + AMP + 8 FADH2 + 8 H+ + 8 NADH + Diphosphate | cytosol | - | WP_005893853.1 and WP_005898829.1 and WP_005903820.1 and WP_005903822.1 | -

Subsystem: Fatty Acid Metabolism